DTDP-L-rhamnose biosynthesis in Thauera humireducens

Class: Carbohydrate biosynthesis. Proteins placed by automatic annotation (unreviewed entries).

Member: dTDP-4-dehydrorhamnose 3,5-epimerase (EC 5.1.3.13). Genes: AC731_013230 (A0A127K775)
  dTDP-4-dehydro-6-deoxy-alpha-D-glucose = dTDP-4-dehydro-beta-L-rhamnose [RHEA:16969]
Member: dTDP-4-dehydrorhamnose reductase (EC 1.1.1.133). Genes: AC731_004975 (A0A127K309), AC731_013175 (A0A127K808)
  dTDP-beta-L-rhamnose + NADP(+) = dTDP-4-dehydro-beta-L-rhamnose + NADPH + H(+) [RHEA:21796]
